Organism: Selaginella moellendorffii

Inferred computationally, by protein orthology, from the curated rice pathway; names of forms and residue numbers follow that pathway's proteins.

Steps in order:

(1) Ent-kaurene oxidase
Inputs: ent-kaur-16-ene + O2 + NADPH + H+
Outputs: H2O + NADP+ + ent-kaur-16-en-19-ol
Location: cytosol
Where:
  ent-kaur-16-ene = ent-kaurene
Leads to: step 2

(2) ent-kaur-16-en-19-ol+NADPH+H++O2->ent-kaur-16-en-19-al+NADP++H2O
Inputs: ent-kaur-16-en-19-ol + NADPH + H+ + O2
Outputs: ent-kaur-16-en-19-al + NADP+ + H2O
Location: cytosol
Leads to: step 3

(3) ent-kaur-16-en-19-al+NADPH+H++O2->ent-kaurenoate+NADP++H2O
Inputs: ent-kaur-16-en-19-al + NADPH + H+ + O2
Outputs: ent-kaurenoate + NADP+ + H2O
Location: cytosol
Catalysed by: CYP701C2 [endoplasmic reticulum membrane], ent-kaurene oxidase activity (EC 1.14.14.86)
Where:
  ent-kaurenoate = ent-kaur-16-en-19-oic acid
Leads to: step 4

(4) Ent-kaurenoic acid oxidase
Inputs: ent-kaurenoate + O2 + NADPH + H+
Outputs: ent-7-alpha-hydroxykaurenoate + H2O + NADP+
Location: cytosol
Catalysed by: Homologues of Ent-kaurenoic acid oxidase (LOC_OS06G02019.1), ent-kaurenoic acid monooxygenase activity (EC 1.14.14.107)
Where:
  ent-7-alpha-hydroxykaurenoate = ent-7alpha-hydroxykaur-16-en-19-oic acid
  Homologues of Ent-kaurenoic acid oxidase (LOC_OS06G02019.1) = any of CYP88E1, LOC9663367, CYP88F1, LOC9634894, CYP88E2
Leads to: step 5

(5) ent-7-alpha-hydroxykaurenoate+NADPH+H++O2->GA12-aldehyde+NADP++H2O
Inputs: ent-7-alpha-hydroxykaurenoate + NADPH + H+ + O2
Outputs: GA12-aldehyde + NADP+ + H2O
Location: cytosol
Catalysed by: Homologues of Ent-kaurenoic acid oxidase (LOC_OS06G02019.1), obsolete ent-7-alpha-hydroxykaurenoate oxidase activity
Where:
  GA12-aldehyde = gibberellin A12 aldehyde
Leads to: step 6

(6) GA12-aldehyde+NADPH+O2->GA12+NADP++H2O
Inputs: GA12-aldehyde + NADPH + H+ + O2
Outputs: GA12 + NADP+ + H2O
Location: cytosol
Catalysed by: Homologues of Ent-kaurenoic acid oxidase (LOC_OS06G02019.1), obsolete gibberellin 12-aldehyde oxidase activity
Where:
  GA12 = gibberellin A12

Participating genes (6): CYP701C2, CYP88E1, CYP88E2, CYP88F1, LOC9634894, LOC9663367

Pathway: GA12 biosynthesis
Plant Reactome R-SMO-1119557; GO: gibberellin 12 biosynthetic process (GO:0033470)

Part of: Hormone signaling, transport, and metabolism